Tryptophan metabolism - Cygnus atratus (black swan)
KEGG pathway cata00380
Organism: Cygnus atratus (black swan) (Eukaryotes > Animals > Birds > Anseriformes)
Projected from a reference pathway through KEGG orthologs, so not all of it need apply to this organism.
Class: Metabolism > Amino acid metabolism

## Tryptophan metabolism, tryptophan => kynurenine => 2-aminomuconate (module M00038, complete in this genome)
Step 1: L-Tryptophan => L-Formylkynurenine. L-Tryptophan + Oxygen <=> L-Formylkynurenine (R00678, EC 1.13.11.11, 1.13.11.52). Catalysed by tryptophan 2,3-dioxygenase: TDO2 (118249068); indoleamine 2,3-dioxygenase: IDO2 (118256059).
Step 2: L-Formylkynurenine => L-Kynurenine. L-Formylkynurenine + H2O <=> Formate + L-Kynurenine (R01959, EC 3.5.1.9). Catalysed by arylformamidase: AFMID (118259260).
Step 3: L-Kynurenine => 3-Hydroxy-L-kynurenine. L-Kynurenine + Oxygen + NADPH + H+ <=> 3-Hydroxy-L-kynurenine + NADP+ + H2O (R01960, EC 1.14.13.9). Catalysed by kynurenine 3-monooxygenase: KMO (118260405).
Step 4: 3-Hydroxy-L-kynurenine => 3-Hydroxyanthranilate. 3-Hydroxy-L-kynurenine + H2O <=> 3-Hydroxyanthranilate + L-Alanine (R02668, EC 3.7.1.3). Catalysed by kynureninase: KYNU (118252614).
Step 5: 3-Hydroxyanthranilate => 2-Amino-3-carboxymuconate semialdehyde. 3-Hydroxyanthranilate + Oxygen <=> 2-Amino-3-carboxymuconate semialdehyde (R02665, EC 1.13.11.6). Catalysed by 3-hydroxyanthranilate 3,4-dioxygenase: HAAO (118255956).
Step 6: 2-Amino-3-carboxymuconate semialdehyde => 2-Aminomuconate semialdehyde. 2-Amino-3-carboxymuconate semialdehyde <=> 2-Aminomuconate semialdehyde + CO2 (R04323, EC 4.1.1.45). Catalysed by aminocarboxymuconate-semialdehyde decarboxylase: ACMSD (118252621).
Step 7: 2-Aminomuconate semialdehyde => 2-Aminomuconate. 2-Aminomuconate semialdehyde + NAD+ + H2O <=> 2-Aminomuconate + H+ + NADH (R03889, EC 1.2.1.32). Catalysed by aminomuconate-semialdehyde dehydrogenase: ALDH8A1 (118244192).

## Melatonin biosynthesis, animals, tryptophan => serotonin => melatonin (module M00037, complete in this genome)
Step 1: L-Tryptophan => 5-Hydroxy-L-tryptophan. Tetrahydrobiopterin + L-Tryptophan + Oxygen <=> 5-Hydroxy-L-tryptophan + Dihydrobiopterin + H2O (R01814, EC 1.14.16.4). Catalysed by tryptophan 5-monooxygenase: 118244570, TPH2 (118246808), TPH1 (118249932).
Step 2: 5-Hydroxy-L-tryptophan => Serotonin. 5-Hydroxy-L-tryptophan <=> Serotonin + CO2 (R02701, EC 4.1.1.28). Catalysed by aromatic-L-amino-acid/L-tryptophan decarboxylase: DDC (118251065).
Step 3: Serotonin => N-Acetylserotonin. Acetyl-CoA + Serotonin <=> CoA + N-Acetylserotonin (R02911, EC 2.3.1.87). Catalysed by arylalkylamine N-acetyltransferase: AANAT (118260378).
Step 4: N-Acetylserotonin => Melatonin. S-Adenosyl-L-methionine + N-Acetylserotonin <=> S-Adenosyl-L-homocysteine + Melatonin (R03130, EC 2.1.1.4). Catalysed by acetylserotonin O-methyltransferase: ASMT (118245767).

## Further reactions
  L-Tryptophan => Tryptamine. L-Tryptophan <=> Tryptamine + CO2 (R00685, EC 4.1.1.105, 4.1.1.28). Catalysed by aromatic-L-amino-acid/L-tryptophan decarboxylase: DDC.
  3-Hydroxyanthranilate => Cinnavalininate. 2 3-Hydroxyanthranilate + 4 Oxygen <=> Cinnavalininate + 2 Superoxide + 2 Hydrogen peroxide + 2 H+ (R02670, EC 1.11.1.6). Catalysed by catalase: CAT (118250728).
  Indole-3-acetaldehyde => Indole-3-acetate. Indole-3-acetaldehyde + NAD+ + H2O <=> Indole-3-acetate + NADH + H+ (R02678, EC 1.2.1.3). Catalysed by aldehyde dehydrogenase (NAD+): 118255013, 118255053, 118255135, ALDH2 (118257592); aldehyde dehydrogenase family 9 member A1: ALDH9A1 (118243559); aldehyde dehydrogenase family 7 member A1: ALDH7A1 (118255955).
  L-Tryptophan => Indolepyruvate. L-Tryptophan + H2O + Oxygen <=> Indolepyruvate + Ammonia + Hydrogen peroxide (R00677, EC 1.4.3.2). Catalysed by L-amino-acid oxidase: IL4I1 (118260272).
  L-Formylkynurenine => Formylanthranilate. L-Formylkynurenine + H2O <=> Formylanthranilate + L-Alanine (R03936, EC 3.7.1.3). Catalysed by kynureninase: KYNU.
  Formylanthranilate => Anthranilate. Formylanthranilate + H2O <=> Formate + Anthranilate (R00988, EC 3.5.1.9). Catalysed by arylformamidase: AFMID.
  L-Kynurenine => Anthranilate. L-Kynurenine + H2O <=> Anthranilate + L-Alanine (R00987, EC 3.7.1.3). Catalysed by kynureninase: KYNU.
  L-Kynurenine => 4-(2-Aminophenyl)-2,4-dioxobutanoate. L-Kynurenine + 2-Oxoglutarate <=> 4-(2-Aminophenyl)-2,4-dioxobutanoate + L-Glutamate (R01956, EC 2.6.1.7). Catalysed by kynurenine---oxoglutarate transaminase / cysteine-S-conjugate beta-lyase / glutamine---phenylpyruvate transaminase: KYAT3 (118243318), KYAT1 (118252131); kynurenine/2-aminoadipate aminotransferase: AADAT (118251035).
  3-Hydroxy-L-kynurenine => 4-(2-Amino-3-hydroxyphenyl)-2,4-dioxobutanoate. 3-Hydroxy-L-kynurenine + 2-Oxoglutarate <=> 4-(2-Amino-3-hydroxyphenyl)-2,4-dioxobutanoate + L-Glutamate (R04171, EC 2.6.1.7). Catalysed by kynurenine---oxoglutarate transaminase / cysteine-S-conjugate beta-lyase / glutamine---phenylpyruvate transaminase: KYAT3, KYAT1; kynurenine/2-aminoadipate aminotransferase: AADAT.
  3-Hydroxykynurenamine => 4,8-Dihydroxyquinoline. 3-Hydroxykynurenamine + Oxygen <=> 4,8-Dihydroxyquinoline + Ammonia + Hydrogen peroxide (R04907, EC 1.4.3.4). Catalysed by monoamine oxidase: 118245697, MAOB (118245758).
  2-Oxoadipate => Glutaryl-CoA. 2-Oxoadipate + CoA + NAD+ <=> Glutaryl-CoA + CO2 + NADH + H+ (R01933, EC 1.2.1.-). Catalysed by dihydrolipoyl dehydrogenase: DLD (118249420); 2-oxoglutarate dehydrogenase E2 component (dihydrolipoamide succinyltransferase): DLST (118244651); 2-oxoadipate dehydrogenase E1 component: DHTKD1 (118249490).
  Crotonoyl-CoA => (S)-3-Hydroxybutanoyl-CoA. (S)-3-Hydroxybutanoyl-CoA <=> Crotonoyl-CoA + H2O (R03026, EC 4.2.1.17). Catalysed by enoyl-CoA hydratase: ECHS1 (118244036); enoyl-CoA hydratase / 3-hydroxyacyl-CoA dehydrogenase / 3,2-trans-enoyl-CoA isomerase: EHHADH (118246948); enoyl-CoA hydratase / long-chain 3-hydroxyacyl-CoA dehydrogenase: HADHA (118259024).
  (S)-3-Hydroxybutanoyl-CoA => Acetoacetyl-CoA. (S)-3-Hydroxybutanoyl-CoA + NAD+ <=> Acetoacetyl-CoA + NADH + H+ (R01975, EC 1.1.1.35). Catalysed by 3-hydroxyacyl-CoA dehydrogenase: HADH (118247305); enoyl-CoA hydratase / 3-hydroxyacyl-CoA dehydrogenase / 3,2-trans-enoyl-CoA isomerase: EHHADH.
  Acetoacetyl-CoA => Acetyl-CoA. 2 Acetyl-CoA <=> CoA + Acetoacetyl-CoA (R00238, EC 2.3.1.9). Catalysed by acetyl-CoA C-acetyltransferase: ACAT2 (118243842), ACAT1 (118245853).
  5-Hydroxy-L-tryptophan => 5-Hydroxy-N-formylkynurenine. 5-Hydroxy-L-tryptophan + Oxygen <=> 5-Hydroxy-N-formylkynurenine (R02702, EC 1.13.11.52). Catalysed by indoleamine 2,3-dioxygenase: IDO2.
  5-Hydroxy-N-formylkynurenine => 5-Hydroxykynurenine. 5-Hydroxy-N-formylkynurenine + H2O <=> 5-Hydroxykynurenine + Formate (R04911, EC 3.5.1.9). Catalysed by arylformamidase: AFMID.
  5-Hydroxykynurenine => 5-Hydroxykynurenamine. 5-Hydroxykynurenamine + CO2 <=> 5-Hydroxykynurenine (R04909, EC 4.1.1.28). Catalysed by aromatic-L-amino-acid/L-tryptophan decarboxylase: DDC.
  5-Hydroxykynurenamine => 4,6-Dihydroxyquinoline. 5-Hydroxykynurenamine + H2O + Oxygen <=> 4,6-Dihydroxyquinoline + Ammonia + Hydrogen peroxide + H2O (R04908, EC 1.4.3.4). Catalysed by monoamine oxidase: 118245697, MAOB.
  Serotonin => 5-Hydroxyindoleacetaldehyde. Serotonin + H2O + Oxygen <=> 5-Hydroxyindoleacetaldehyde + Ammonia + Hydrogen peroxide (R02908, EC 1.4.3.4). Catalysed by monoamine oxidase: 118245697, MAOB.
  5-Hydroxyindoleacetaldehyde => 5-Hydroxyindoleacetate. 5-Hydroxyindoleacetaldehyde + NAD+ + H2O <=> 5-Hydroxyindoleacetate + H+ + NADH (R04903, EC 1.2.1.3). Catalysed by aldehyde dehydrogenase (NAD+): 118255013, 118255053, 118255135, ALDH2; aldehyde dehydrogenase family 9 member A1: ALDH9A1; aldehyde dehydrogenase family 7 member A1: ALDH7A1.
  5-Hydroxyindoleacetate => 5-Methoxyindoleacetate. S-Adenosyl-L-methionine + 5-Hydroxyindoleacetate <=> S-Adenosyl-L-homocysteine + 5-Methoxyindoleacetate (R04905, EC 2.1.1.4). Catalysed by acetylserotonin O-methyltransferase: ASMT.
  5-Hydroxyindoleacetaldehyde => 5-Hydroxyindoleacetate. 5-Hydroxyindoleacetaldehyde + Oxygen + H2O <=> 5-Hydroxyindoleacetate + Hydrogen peroxide (R04904, EC 1.2.3.1). Catalysed by aldehyde oxidase: AOX1 (118260962).
  Serotonin => Formyl-5-hydroxykynurenamine. Serotonin + Oxygen <=> Formyl-5-hydroxykynurenamine (R02909, EC 1.13.11.52). Catalysed by indoleamine 2,3-dioxygenase: IDO2.
  Melatonin => Formyl-N-acetyl-5-methoxykynurenamine. Melatonin + Oxygen <=> Formyl-N-acetyl-5-methoxykynurenamine (R03628, EC 1.13.11.52). Catalysed by indoleamine 2,3-dioxygenase: IDO2.
  Melatonin => 6-Hydroxymelatonin. Melatonin + [Reduced NADPH---hemoprotein reductase] + Oxygen <=> 6-Hydroxymelatonin + [Oxidized NADPH---hemoprotein reductase] + H2O (R03629, EC 1.14.14.1). Catalysed by cytochrome P450 family 1 subfamily B1: 118256369.
  Tryptamine => Indole-3-acetaldehyde. Tryptamine + H2O + Oxygen <=> Indole-3-acetaldehyde + Ammonia + Hydrogen peroxide (R02173, EC 1.4.3.22, 1.4.3.4). Catalysed by monoamine oxidase: 118245697, MAOB; diamine oxidase: AOC1 (118251768).

## Modules complete in this genome
  Melatonin biosynthesis, animals, tryptophan => serotonin => melatonin (M00037)
  Tryptophan metabolism, tryptophan => kynurenine => 2-aminomuconate (M00038)
  NAD biosynthesis, tryptophan => quinolinate => NAD (M00912)
